Glycerolipid metabolism - Corynebacterium glucuronolyticum
KEGG pathway cglu00561
Organism: Corynebacterium glucuronolyticum (Prokaryotes > Bacteria > Actinomycetota > Corynebacterium)
Genes are placed on KEGG's reference pathway by orthology. The organism may not use every step.
Class: Metabolism > Lipid metabolism

Acylglycerol degradation (module M00098, partly present):
1. Triacylglycerol => 1,2-Diacyl-sn-glycerol. Triacylglycerol + H2O <=> 1,2-Diacyl-sn-glycerol + Fatty acid (R02250, EC 3.1.1.3). Catalysed by triacylglycerol lipase: I6J20_03790.
2. 1,2-Diacyl-sn-glycerol => 1-Acylglycerol. 1,2-Diacyl-sn-glycerol + H2O <=> 1-Acylglycerol + Fatty acid (R02687, EC 3.1.1.3). Catalysed by triacylglycerol lipase: I6J20_03790.
3. 1-Acylglycerol => Glycerol. Reaction R01351. No gene is listed for this step.

Further reactions:
1-Acyl-sn-glycerol 3-phosphate => Phosphatidate. Phosphatidate + CoA <=> 1-Acyl-sn-glycerol 3-phosphate + Acyl-CoA (R02241, EC 2.3.1.51). Catalysed by 1-acyl-sn-glycerol-3-phosphate acyltransferase: I6J20_01665.
1,2-Diacyl-sn-glycerol => Triacylglycerol. Triacylglycerol + CoA <=> 1,2-Diacyl-sn-glycerol + Acyl-CoA (R02251, EC 2.3.1.20). Catalysed by diacylglycerol O-acyltransferase / trehalose O-mycolyltransferase / mycolyltransferase Ag85: I6J20_10900.
UDP-glucose => UDP-6-sulfoquinovose. UDP-glucose + Sulfite <=> UDP-6-sulfoquinovose + H2O (R05775, EC 3.13.1.1). Catalysed by UDP-sulfoquinovose synthase: I6J20_03970.
sn-Glycerol 3-phosphate => Glycerol. sn-Glycerol 3-phosphate + H2O <=> Glycerol + Orthophosphate (R00841, EC 3.1.3.21). Catalysed by glycerol-1-phosphatase: I6J20_04075.
Glycerol => sn-Glycerol 3-phosphate. ATP + Glycerol <=> ADP + sn-Glycerol 3-phosphate (R00847, EC 2.7.1.30). Catalysed by glycerol kinase: glpK (I6J20_00995).
1,2-Diacyl-sn-glycerol => Phosphatidate. ATP + 1,2-Diacyl-sn-glycerol <=> ADP + Phosphatidate (R02240, EC 2.7.1.107). Catalysed by diacylglycerol kinase (ATP): I6J20_04195.
D-Glycerate => 2-Phospho-D-glycerate. D-Glycerate + ATP <=> 2-Phospho-D-glycerate + ADP (R08572, EC 2.7.1.165). Catalysed by glycerate 2-kinase: I6J20_02035.
